Ribosome 50S subunit in Phenylobacterium zucineum HLK1

Genome GCF_000017265.1 (Alphaproteobacteria); 33 of 33 orthologous groups present.

- RplA, Ribosomal protein L1 (COG0081): PHZ_RS06735 (WP_012521774.1, 229 aa)
- RplB, Ribosomal protein L2 (COG0090): PHZ_RS06825 (WP_012521791.1, 278 aa)
- RplC, Ribosomal protein L3 (COG0087): PHZ_RS06810 (WP_012521788.1, 261 aa)
- RplD, Ribosomal protein L4 (COG0088): PHZ_RS06815 (WP_012521789.1, 212 aa)
- RplE, Ribosomal protein L5 (COG0094): PHZ_RS06870 (WP_012521800.1, 186 aa)
- RplF, Ribosomal protein L6P/L9E (COG0097): PHZ_RS06885 (WP_012521803.1, 177 aa)
- RplI, Ribosomal protein L9 (COG0359): PHZ_RS08510 (WP_012522098.1, 196 aa)
- RplJ, Ribosomal protein L10 (COG0244): PHZ_RS06740 (WP_012521775.1, 171 aa)
- RplK, Ribosomal protein L11 (COG0080): PHZ_RS06730 (WP_012521773.1, 143 aa)
- RplL, Ribosomal protein L7/L12 (COG0222): PHZ_RS06745 (WP_012521776.1, 128 aa)
- RplM, Ribosomal protein L13 (COG0102): PHZ_RS09125 (WP_083771018.1, 157 aa)
- RplN, Ribosomal protein L14 (COG0093): PHZ_RS06860 (WP_012521798.1, 122 aa)
- RplO, Ribosomal protein L15 (COG0200): PHZ_RS06905 (WP_012521807.1, 164 aa)
- RplP, Ribosomal protein L16/L10AE (COG0197): PHZ_RS06845 (WP_012521795.1, 142 aa)
- RplQ, Ribosomal protein L17 (COG0203): PHZ_RS06935 (WP_012521813.1, 138 aa)
- RplR, Ribosomal protein L18 (COG0256): PHZ_RS06890 (WP_012521804.1, 118 aa)
- RplS, Ribosomal protein L19 (COG0335): PHZ_RS00600 (WP_012520673.1, 133 aa)
- RplT, Ribosomal protein L20 (COG0292): PHZ_RS16510 (WP_012523523.1, 118 aa)
- RplU, Ribosomal protein L21 (COG0261): PHZ_RS01425 (WP_012520820.1, 217 aa)
- RplV, Ribosomal protein L22 (COG0091): PHZ_RS06835 (WP_012521793.1, 126 aa)
- RplW, Ribosomal protein L23 (COG0089): PHZ_RS06820 (WP_012521790.1, 100 aa)
- RplX, Ribosomal protein L24 (COG0198): PHZ_RS06865 (WP_041373302.1, 104 aa)
- RplY, Ribosomal protein L25 (general stress protein Ctc) (COG1825): PHZ_RS15870 (WP_012523410.1, 208 aa)
- RpmA, Ribosomal protein L27 (COG0211): PHZ_RS01420 (WP_012520819.1, 91 aa)
- RpmB, Ribosomal protein L28 (COG0227): PHZ_RS03935 (WP_012521284.1, 98 aa)
- RpmC, Ribosomal protein L29 (COG0255): PHZ_RS06850 (WP_012521796.1, 64 aa)
- RpmD, Ribosomal protein L30/L7E (COG1841): PHZ_RS06900 (WP_012521806.1, 59 aa)
- RpmE, Ribosomal protein L31 (COG0254): PHZ_RS17755 (WP_012523751.1, 74 aa)
- RpmF, Ribosomal protein L32 (COG0333): PHZ_RS09635 (WP_041373400.1, 60 aa)
- RpmG, Ribosomal protein L33 (COG0267): PHZ_RS07225 (WP_012521869.1, 55 aa)
- RpmH, Ribosomal protein L34 (COG0230): PHZ_RS02140 (WP_012520954.1, 44 aa)
- RpmI, Ribosomal protein L35 (COG0291): PHZ_RS16505 (WP_012523522.1, 66 aa)
- RpmJ, Ribosomal protein L36 (COG0257): PHZ_RS17305 (WP_012523667.1, 41 aa)
